Selenocysteinyl-tRNA(Sec) biosynthesis in Bifidobacterium criceti

Class: Aminoacyl-tRNA biosynthesis. Proteins placed by automatic annotation (unreviewed entries).

Sub-pathway: L-seryl-tRNA(Sec) from L-serine and tRNA(Sec)
Step 1 of 1: serine--tRNA ligase (EC 6.1.1.11). Genes: serS (B1526_0607, A0A2A2EHG6)
  tRNA(Ser) + L-serine + ATP = L-seryl-tRNA(Ser) + AMP + diphosphate + H(+) [RHEA:12292]
  tRNA(Sec) + L-serine + ATP = L-seryl-tRNA(Sec) + AMP + diphosphate + H(+) [RHEA:42580]
